Oxidative phosphorylation in Streptomyces olivochromogenes

Class: Energy metabolism. Proteins placed by automatic annotation (unreviewed entries).

Member: cytochrome-c oxidase (EC 7.1.1.9). Genes: ctaD1_1 (SO3561_01107, A0A250V612), ctaD1_2 (SO3561_02295, A0A250V9V3), ctaD1_3 (SO3561_04160, A0A250VF06)
  4 Fe(II)-[cytochrome c] + O2 + 8 H(+)(in) = 4 Fe(III)-[cytochrome c] + 2 H2O + 4 H(+)(out) [RHEA:11436]
